One subsystem of EMBL GEMs Sphingomonas dokdonensis DSM 21029, a genome-scale metabolic model of Sphingomonas dokdonensis DSM 21029: 11 reactions and 3 genes.
The model file names no subsystems; reactions are grouped by the subsystem or pathway that their identifiers have in BiGG, VMH, KEGG or MetaCyc, so a group may be only a fragment of its pathway.

- NAD+ + Coniferol → H+ + NADH + Coniferyl aldehyde in the cytosol. Coniferyl alcohol dehydrogenase, no gene assigned.
- H2O + NAD+ + Coniferyl aldehyde → 2 H+ + NADH + Ferulate in the cytosol. Coniferyl aldehyde dehydrogenase (EC 1.2.1.68), encoded by WP_088366077.1.
- ATP + CoA + Ferulate → AMP + Diphosphate + Feruloyl-CoA in the cytosol. Feruloyl coenzyme A synthetase  AMP forming (EC 6.2.1.34), encoded by WP_088368615.1.
- H2O + Feruloyl-CoA → Acetyl-CoA + Vanillin in the cytosol. Enoyl coa hydratasealdolase (EC 4.1.2.41), no gene assigned.
- H2O + NAD+ + Vanillin → 2 H+ + NADH + Vanillate in the cytosol. VanillinNAD oxidoreductase (EC 1.2.1.67), no gene assigned.
- H+ + NADH + O2 + Vanillate → Formaldehyde + H2O + NAD+ + 3,4-Dihydroxybenzoate in the cytosol. Vanillateoxygen oxidoreductase  demethylating (EC 1.14.13.82), no gene assigned.
- O2 + 3,4-Dihydroxybenzoate → 2 H+ + Cis,cis-Butadiene-1,2,4-tricarboxylate in the cytosol. Protocatechuate 3 4 dioxygenase (EC 1.13.11.3), no gene assigned.
- H+ + Cis,cis-Butadiene-1,2,4-tricarboxylate → 4-Carboxymuconolactone in the cytosol. MUCCY kt (EC 5.5.1.2), no gene assigned.
- H+ + 4-Carboxymuconolactone → CO2 + 5-Oxo-4,5-dihydrofuran-2-acetate in the cytosol. 4CMLCL kt (EC 4.1.1.44), no gene assigned.
- H2O + 5-Oxo-4,5-dihydrofuran-2-acetate → H+ + 3-Oxoadipate in the cytosol. 3-oxoadipate enol-lactone hydrolase (EC 3.1.1.24), encoded by WP_088366409.1.
- Succinyl-CoA + 3-Oxoadipate → 3-Oxoadipyl-CoA + Succinate in the cytosol. 3-oxoadipate CoA-transferase (EC 2.8.3.6), no gene assigned.

Subsystem: Aromatic Compounds Degradation, B Ketoadipate pathway